Purine biosynthesis in Mesotoga prima MesG1.Ag.4.2

Genome GCF_000147715.2 (Thermotogota); 5 of 20 orthologous groups present.

- PurB, Adenylosuccinate lyase (COG0015; EC 4.3.2.2): THEBA_RS10585 (WP_014731524.1, 433 aa)
  (1) N(6)-(1,2-dicarboxyethyl)-AMP = fumarate + AMP. (2) (2S)-2-[5-amino-1-(5-phospho-beta-D-ribosyl)imidazole-4-carboxamido]succinate = 5-amino-1-(5-phospho-beta-D-ribosyl)imidazole-4-carboxamide + fumarate
- PurH, Phosphoribosylaminoimidazolecarboxamide formyltransferase (AICAR transformylase) (COG0138; EC 2.1.2.3): THEBA_RS00370 (WP_014729977.1, 474 aa)
  (6R)-10-formyltetrahydrofolate + 5-amino-1-(5-phospho-beta-D-ribosyl)imidazole-4-carboxamide = 5-formamido-1-(5-phospho-D-ribosyl)imidazole-4-carboxamide + (6S)-5,6,7,8-tetrahydrofolate
- PurA, Adenylosuccinate synthase (COG0104; EC 6.3.4.4): THEBA_RS10590 (WP_014731525.1, 417 aa)
  IMP + L-aspartate + GTP = N(6)-(1,2-dicarboxyethyl)-AMP + GDP + phosphate + 2 H(+)
- GuaA1, GMP synthase, glutamine amidotransferase domain (COG0518; EC 6.3.5.2): THEBA_RS00300 (WP_006487474.1, 197 aa), THEBA_RS02975 (WP_006492201.1, 501 aa), THEBA_RS04605 (WP_006492612.1, 247 aa)
  XMP + L-glutamine + ATP + H2O = GMP + L-glutamate + AMP + diphosphate + 2 H(+)
- GuaA2, GMP synthase, PP-ATPase domain/subunit (COG0519; EC 6.3.5.2): THEBA_RS02975 (WP_006492201.1, 501 aa)
  XMP + L-glutamine + ATP + H2O = GMP + L-glutamate + AMP + diphosphate + 2 H(+)
Not found in this genome: PurF (COG0034), PurD (COG0151), PurN (COG0299), PurT (COG0027), PurU (COG0788), PurL1 (COG0046), PurL2 (COG0047), PurS (COG1828), PurM (COG0150), PurK (COG0026), PurE (COG0041), PurC (COG0152), PurP (COG1759), PurO (COG3363), GuaB (COG0516)
